EMBL GEMs Prosthecomicrobium hirschii 16: Butanoate metabolism
Organism: Prosthecomicrobium hirschii 16
5 reactions and 4 genes.
The model file names no subsystems; reactions are grouped by the subsystem or pathway that their identifiers have in BiGG, VMH, KEGG or MetaCyc, so a group may be only a fragment of its pathway.

reaction | equation | compartment | EC | gene rule | PMID
ACTD: Acetoin dehydrogenase | NAD+ + R Acetoin → H+ + NADH + Diacetyl | cytosol | 1.1.1.303 | WP_054358024.1 | -
ACTDa: Acetoin dehydrogenase | NADP+ + R Acetoin → H+ + NADPH + Diacetyl | cytosol | - | WP_054358024.1 | -
BUTKr: Butyrate kinase | ATP + Butyrate (n-C4:0) → ADP + Butanoyl phosphate | cytosol | 2.7.2.7 | - | -
PBUTT: Phosphate butyryltransferase | Butanoyl-CoA + Phosphate ⇌ CoA + Butanoyl phosphate | cytosol | 2.3.1.19 | WP_054358732.1 | -
HCO3E: HCO3 equilibration reaction | CO2 + H2O ⇌ H+ + Bicarbonate | cytosol | 4.2.1.1 | WP_054358716.1 or WP_054360712.1 (can also be spontaneous) | -